Linoleic acid metabolism - Chrysemys picta (western painted turtle)
KEGG pathway cpic00591
Organism: Chrysemys picta (western painted turtle) (Eukaryotes > Animals > Reptiles > Testudines)
Genes are placed on KEGG's reference pathway by orthology. The organism may not use every step.
Class: Metabolism > Lipid metabolism

[Reactions]
* Phosphatidylcholine => Linoleate. Phosphatidylcholine + H2O <=> 1-Acyl-sn-glycero-3-phosphocholine + Linoleate (R07064, EC 3.1.1.4). Catalysed by secretory phospholipase A2: PROCA1 (101932063), 101932432, 101932692, PLA2G10 (101942418), PLA2G3 (101945476), PLA2G12B (101946229), PLA2G1B (101946734), 101948582, 101950940, PLA2G12A (135972081); phospholipase B1, membrane-associated: PLB1 (101947653); cytosolic phospholipase A2: 101934086, 101934370, 101934642, 101934938, 101935221, 101935501, PLA2G4F (101935773), 101935895, 101942789, PLA2G4A (101948562), 101949272, 101951104, 112060933; HRAS-like suppressor 3: 101931683, 101937232, 101950913, 101951554, 101952358, 101952614.
* Linoleate => 9(10)-EpOME. Linoleate + Oxygen + NADPH + H+ <=> 9(10)-EpOME + NADP+ + H2O (R07055, EC 1.14.14.1). Catalysed by cytochrome P450 family 2 subfamily C: 101945572, 101950120; cytochrome P450 family 2 subfamily J: 101937882, CYP2J19 (101938148), 103305685; cytochrome P450 family 3 subfamily A: 101944980, 101945909.
* Linoleate => 12(13)-EpOME. Linoleate + Oxygen + NADPH + H+ <=> 12(13)-EpOME + NADP+ + H2O (R07056, EC 1.14.14.1). Catalysed by cytochrome P450 family 2 subfamily C: 101945572, 101950120; cytochrome P450 family 2 subfamily J: 101937882, CYP2J19, 103305685; cytochrome P450 family 3 subfamily A: 101944980, 101945909.
